# Ribosome - Cryptotermes secundus (drywood termite)
KEGG pathway csec03010
Organism: Cryptotermes secundus (drywood termite) (Eukaryotes > Animals > Insects > other Insecta)
Genes are placed on KEGG's reference pathway by orthology. The organism may not use every step.
Class: Genetic Information Processing > Translation

[Genes]
* 111863028: 5S ribosomal RNA [K01981]
* 111863816: 5S ribosomal RNA [K01981]
* 111865509: 5S ribosomal RNA [K01981]
* 111865525: 5S ribosomal RNA [K01981]
* 111865713: 5S ribosomal RNA [K01981]
* 111866260: 5S ribosomal RNA [K01981]
* 111866887: 5S ribosomal RNA [K01981]
* 111867098: 5S ribosomal RNA [K01981]
* 111867686: 5S ribosomal RNA [K01981]
* 111869054: 5S ribosomal RNA [K01981]
* 111869055: 5S ribosomal RNA [K01981]
* 111869396: 5S ribosomal RNA [K01981]
* 111869862: 5S ribosomal RNA [K01981]
* 111872376: 5S ribosomal RNA [K01981]
* 111872555: 5S ribosomal RNA [K01981]
* 111872962: 5S ribosomal RNA [K01981]
* 111873794: 5S ribosomal RNA [K01981]
* 111873949: 5S ribosomal RNA [K01981]
* 111873953: 5S ribosomal RNA [K01981]
* 111874884: 5S ribosomal RNA [K01981]
* 111874890: 5S ribosomal RNA [K01981]
* 111865055: 5.8S ribosomal RNA [K01986]
* sta (111861237): 40S ribosomal protein SA [K02998]
* RpS2 (111869783): 40S ribosomal protein S2 [K02981]
* RpS3 (111863659): 40S ribosomal protein S3-A [K02985]
* RpS3A (111873098): 40S ribosomal protein S3a isoform X1 [K02984]
* RpS4 (111863823): 40S ribosomal protein S4 [K02987]
* 111866562: 40S ribosomal protein S5 [K02989]
* RpS6 (111875501): 40S ribosomal protein S6 [K02991]
* RpS7 (111874555): 40S ribosomal protein S7 [K02993]
* RpS8 (111862958): 40S ribosomal protein S8 [K02995]
* RpS9 (111862278): 40S ribosomal protein S9 [K02997]
* 111871634: 40S ribosomal protein S10b-like [K02947]
* RpS11 (111873854): 40S ribosomal protein S11 [K02949]
* RpS12 (111871919): 40S ribosomal protein S12 [K02951]
* RpS13 (111873776): 40S ribosomal protein S13 [K02953]
* 111871044: 40S ribosomal protein S14a [K02955]
* RpS15 (111874970): 40S ribosomal protein S15 [K02958]
* 111865444: 40S ribosomal protein S15Aa [K02957]
* RpS16 (111862043): 40S ribosomal protein S16 [K02960]
* RpS17 (111871018): 40S ribosomal protein S17 [K02962]
* 111869217: 40S ribosomal protein S18-like [K02964]
* RpS18 (111875104): 40S ribosomal protein S18 isoform X2 [K02964]
* RpS19a (111875768): 40S ribosomal protein S19 [K02966]
* RpS20 (111867040): 40S ribosomal protein S20 [K02969]
* RpS21 (111872616): 40S ribosomal protein S21 [K02971]
* RpS23 (111870457): 40S ribosomal protein S23 [K02973]
* RpS24 (111868532): 40S ribosomal protein S24 isoform X1 [K02974]
* RpS25 (111872312): 40S ribosomal protein S25 isoform X1 [K02975]
* RpS26 (111874682): 40S ribosomal protein S26 [K02976]
* RpS27 (111872377): 40S ribosomal protein S27 [K02978]
* RpS27A (111872467): ubiquitin-40S ribosomal protein S27a [K02977]
* 111864939: uncharacterized protein LOC111864939 [K02983]
* 111865919: uncharacterized protein LOC111865919 [K02983]
* 111871826: uncharacterized protein LOC111871826 [K02983]
* 111871923: 40S ribosomal protein S30-like [K02983]
* 111867662: guanine nucleotide-binding protein subunit beta-like protein isoform X2 [K14753]
* 111867664: LOW QUALITY PROTEIN: guanine nucleotide-binding protein subunit beta-2-like 1 [K14753]
* mRpS2 (111863883): 28S ribosomal protein S2, mitochondrial isoform X1 [K02967]
* mRpS5 (111864775): 28S ribosomal protein S5, mitochondrial [K02988]
* mRpS6 (111862587): probable 28S ribosomal protein S6, mitochondrial [K02990]
* mRpS7 (111861790): 28S ribosomal protein S7, mitochondrial isoform X1 [K02992]
* mRpS9 (111864908): 28S ribosomal protein S9, mitochondrial [K02996]
* mRpS10 (111871331): 28S ribosomal protein S10, mitochondrial [K02946]
* mRpS11 (111873281): 28S ribosomal protein S11, mitochondrial isoform X1 [K02948]
* 111874207: 40S ribosomal protein S12, mitochondrial [K02950]
* mRpS14 (111866809): 28S ribosomal protein S14, mitochondrial [K02954]
* bonsai (111863830): 28S ribosomal protein S15, mitochondrial [K02956]
* mRpS16 (111872323): probable 28S ribosomal protein S16, mitochondrial [K02959]
* mRpS17 (111873168): 28S ribosomal protein S17, mitochondrial [K02961]
* mRpS18A (111865906): 28S ribosomal protein S18a, mitochondrial [K02963]
* mRpS21 (111863407): 28S ribosomal protein S21, mitochondrial [K02970]
* mRpS18B (111866390): 28S ribosomal protein S18b, mitochondrial [K16174]
* mRpS22 (111865126): 28S ribosomal protein S22, mitochondrial [K17401]
* mRpS23 (111865473): 28S ribosomal protein S23, mitochondrial isoform X1 [K17402]
* mRpS24 (111861400): 28S ribosomal protein S24, mitochondrial [K17403]
* mRpS25 (111867846): probable 28S ribosomal protein S25, mitochondrial [K17404]
* mRpS26 (111875699): probable 28S ribosomal protein S26, mitochondrial [K17405]
* 111869721: 28S ribosomal protein S27, mitochondrial [K17406]
* mRpS28 (111867177): 28S ribosomal protein S28, mitochondrial [K17407]
* mRpS29 (111863634): 28S ribosomal protein S29, mitochondrial [K17408]
* mRpS30 (111863859): 28S ribosomal protein S30, mitochondrial [K17409]
* mRpS31 (111874359): 28S ribosomal protein S31, mitochondrial [K17410]
* mRpS34 (111863419): 28S ribosomal protein S34, mitochondrial [K17412]
* mRpS35 (111867193): 28S ribosomal protein S35, mitochondrial isoform X1 [K17413]
* 111863641: 28S ribosomal protein S36, mitochondrial [K17414]
* 111872050: uncharacterized protein LOC111872050 isoform X1 [K27290]
* 111861711: uncharacterized protein LOC111861711 [K16830]
* 111875703: protein PTCD3 homolog, mitochondrial isoform X1 [K17659]
* RpL3 (111866989): 60S ribosomal protein L3 [K02925]
* RpL4 (111869840): 60S ribosomal protein L4 [K02930]
* RpL5 (111864722): 60S ribosomal protein L5 [K02932]
* RpL6 (111871864): 60S ribosomal protein L6 isoform X1 [K02934]
* RpL7 (111862423): 60S ribosomal protein L7 [K02937]
* RpL7A (111870472): 60S ribosomal protein L7a [K02936]
* RpL8 (111867728): 60S ribosomal protein L8 [K02938]
* RpL9 (111864522): 60S ribosomal protein L9 [K02940]
* RpL10 (111869127): 60S ribosomal protein L10 [K02866]
* RpL10Ab (111861313): 60S ribosomal protein L10a [K02865]
* RpL11 (111874702): 60S ribosomal protein L11 [K02868]
* RpL12 (111863277): 60S ribosomal protein L12 [K02870]
* RpL13 (111875449): 60S ribosomal protein L13 [K02873]
* RpL13A (111862474): 60S ribosomal protein L13a [K02872]
* RpL14 (111873033): 60S ribosomal protein L14 [K02875]
* RpL15 (111864505): 60S ribosomal protein L15 [K02877]
* 111875156: 60S ribosomal protein L15 [K02877]
* RpL17 (111874183): 60S ribosomal protein L17 [K02880]
* RpL18 (111866858): 60S ribosomal protein L18 [K02883]
* RpL18A (111872584): 60S ribosomal protein L18a [K02882]
* RpL19 (111874369): 60S ribosomal protein L19 [K02885]
* RpL21 (111870508): 60S ribosomal protein L21 [K02889]
* 111861478: 60S ribosomal protein L22 [K02891]
* RpL23 (111870402): 60S ribosomal protein L23 [K02894]
* RpL23A (111865441): transcriptional regulatory protein AlgP [K02893]
* RpL24-like (111864150): probable ribosome biogenesis protein RLP24 [K02896]
* RpL24 (111870176): 60S ribosomal protein L24 [K02896]
* RpL26 (111874827): 60S ribosomal protein L26 [K02898]
* RpL27 (111861930): 60S ribosomal protein L27 [K02901]
* RpL27A (111869543): 60S ribosomal protein L27a [K02900]
* RpL28 (111866081): 60S ribosomal protein L28 isoform X1 [K02903]
* RpL30 (111867838): 60S ribosomal protein L30 [K02908]
* RpL31 (111872124): 60S ribosomal protein L31 [K02910]
* RpL32 (111861810): 60S ribosomal protein L32 [K02912]
* 111869047: 60S ribosomal protein L34 [K02915]
* RpL35 (111866234): 60S ribosomal protein L35 [K02918]
* RpL35A (111863965): 60S ribosomal protein L35a [K02917]
* RpL36 (111863336): 60S ribosomal protein L36 [K02920]
* RpL37a (111864509): 60S ribosomal protein L37 isoform X1 [K02922]
* RpL37A (111862127): 60S ribosomal protein L37a [K02921]
* RpL40 (111872533): ubiquitin-60S ribosomal protein L40 [K02927]
* RpL36A (111862066): 60S ribosomal protein L44 [K02929]
* RpLP0 (111866783): 60S acidic ribosomal protein P0 [K02941]
* RpLP1 (111866820): 60S acidic ribosomal protein P1 [K02942]
* RpLP2 (111867589): 60S acidic ribosomal protein P2 [K02943]
* mRpL1 (111861405): 39S ribosomal protein L1, mitochondrial isoform X2 [K02863]
* mRpL2 (111862760): 39S ribosomal protein L2, mitochondrial [K02886]
* mRpL4 (111862755): 39S ribosomal protein L4, mitochondrial [K02926]
* mRpL9 (111867951): 39S ribosomal protein L9, mitochondrial [K02939]
* mRpL10 (111866602): 39S ribosomal protein L10, mitochondrial [K02864]
* mRpL12 (111871185): 39S ribosomal protein L12, mitochondrial [K02935]
* mRpL13 (111870050): 39S ribosomal protein L13, mitochondrial [K02871]
* mRpL14 (111869620): 39S ribosomal protein L14, mitochondrial [K02874]
* mRpL15 (111862224): 39S ribosomal protein L15, mitochondrial [K02876]
* mRpL16 (111875334): 39S ribosomal protein L16, mitochondrial [K02878]
* mRpL17 (111874201): 39S ribosomal protein L17, mitochondrial [K02879]
* mRpL18 (111862622): 39S ribosomal protein L18, mitochondrial isoform X1 [K02881]
* mRpL19 (111874046): 39S ribosomal protein L19, mitochondrial [K02884]
* mRpL20 (111866939): 39S ribosomal protein L20, mitochondrial [K02887]
* mRpL21 (111872975): 39S ribosomal protein L21, mitochondrial isoform X1 [K02888]
* mRpL22 (111861689): 39S ribosomal protein L22, mitochondrial [K02890]
* mRpL23 (111869763): probable 39S ribosomal protein L23, mitochondrial [K02892]
* mRpL28 (111861411): 39S ribosomal protein L28, mitochondrial isoform X1 [K02902]
* mRpL30 (111867884): 39S ribosomal protein L30, mitochondrial [K02907]
* mRpL32 (111864286): 39S ribosomal protein L32, mitochondrial [K02911]
* mRpL35 (111867126): 39S ribosomal protein L35, mitochondrial [K02916]
* mRpL36 (111872639): uncharacterized protein LOC111872639 isoform X1 [K02919]
* mRpL37 (111862037): 39S ribosomal protein L37, mitochondrial [K17418]
* mRpL38 (111875185): 39S ribosomal protein L38, mitochondrial [K17419]
* mRpL39 (111864669): 39S ribosomal protein L39, mitochondrial [K17420]
* mRpL40 (111863388): 39S ribosomal protein L40, mitochondrial [K17421]
* mRpL41 (111862004): 39S ribosomal protein L41, mitochondrial isoform X1 [K17422]
* mRpL43 (111866832): 39S ribosomal protein L43, mitochondrial [K17424]
* mRpL44 (111872288): 39S ribosomal protein L44, mitochondrial isoform X1 [K17425; EC 3.1.26.-]
* mRpL45 (111866256): probable 39S ribosomal protein L45, mitochondrial [K17426]
* 111865874: 39S ribosomal protein L46, mitochondrial-like [K17427]
* 111865880: 39S ribosomal protein L46, mitochondrial [K17427]
* mRpL47 (111870976): 39S ribosomal protein L47, mitochondrial [K17428]
* mRpL48 (111861903): 39S ribosomal protein L48, mitochondrial [K17429]
* mRpL49 (111863793): probable 39S ribosomal protein L49, mitochondrial [K17430]
* mRpL50 (111875323): 39S ribosomal protein L50, mitochondrial isoform X1 [K17431]
* mRpL52 (111873525): 39S ribosomal protein L52, mitochondrial [K17433]
* mRpL53 (111869082): 39S ribosomal protein L53, mitochondrial [K17434]
* mRpL54 (111872321): 39S ribosomal protein L54, mitochondrial isoform X1 [K17435]
* mRpL55 (111862691): 39S ribosomal protein L55, mitochondrial [K17436]
* 111875415: peptidyl-tRNA hydrolase ICT1, mitochondrial [K15033; EC 3.1.1.29]
* CRIF (111867387): growth arrest and DNA damage-inducible proteins-interacting protein 1 [K29077]
